L-homocysteine biosynthesis in Gordonibacter massiliensis (ex Traore et al. 2017)

Class: Amino-acid biosynthesis. Proteins placed by automatic annotation (unreviewed entries).

Sub-pathway: L-homocysteine from S-adenosyl-L-homocysteine
Step 1 of 1: adenosylhomocysteinase (EC 3.13.2.1). Genes: ahcY (H7313_14595, A0A842JE55)
  S-adenosyl-L-homocysteine + H2O = L-homocysteine + adenosine [RHEA:21708]
